Cadherin signaling - Oncorhynchus tshawytscha (Chinook salmon) (part 1 of 2)
KEGG pathway otw04519
Organism: Oncorhynchus tshawytscha (Chinook salmon) (Eukaryotes > Animals > Fishes > other Teleostei)
Derived from the reference map by orthology, which does not show that the pathway is active here.

## Interactions and regulation (reference wiring, genes placed by orthology)
  Key: -> activation, -| inhibition, => induced expression, =| repressed expression, --- binding, -+- dissociation, ..> indirect effect, -/- lost interaction, ... state change.
  the complex of 112217790 [WASF1]/112232986 [WASF1] + 112253812 [ABI2]/112266523 [ABI2]/121846223 [ABI2] + 112217152 [C3ORF10]/112221051 [C3ORF10]/112254639 [C3ORF10] + nckap1 group (nckap1, nckap1l, 112232500 [NCKAP1], 112239285 [NCKAP1]) + cyfip2 group (cyfip2, 112220558 [CYFIP], 112236278 [CYFIP], 112253244 [CYFIP]) -> arpc5b group (arpc5b, arpc4, actr3b, actr2a, 112220059 [ARPC5], 112227068 [ARPC5], 112234547 [ARPC5], 112260346 [ARPC5], 112219444 [ARPC4], 112254411 [ARPC4], 112254628 [ARPC4], 112220373 [ARPC3], 112230932 [ARPC3], zgc:86896, 112242426 [ARPC1A_B], 121844557 [ARPC1A_B], 121844559 [ARPC1A_B], 121844671 [ARPC1A_B], 112225107 [ACTR3], 112235067 [ACTR3], 112253835 [ACTR3], 112266485 [ACTR3], 112214597 [ACTR2], 112230378 [ACTR2], 112253209 [ACTR2], 112259863 [ACTR2], 112266320 [ARPC2], 112266330 [ARPC2])
  arpc5b group -> 112240645 [ACTB_G1] group (112240645 [ACTB_G1], 112240902 [ACTB_G1], 112240903 [ACTB_G1], 121844290 [ACTB_G1], 121844383 [ACTB_G1], 121844384 [ACTB_G1])
  wnt1 group (wnt1, wnt3a, wnt10b, wnt10a, wnt9b, wnt9a, 112222724 [WNT4], 112247356 [WNT1], 112225157 [WNT6], 112220666 [WNT8], 112235528 [WNT10], 112247362 [WNT10], 112226790 [WNT9]) -> the complex of lrp5/112236153 [LRP5_6]/112252244 [LRP5_6] + fzd1 group (fzd1, fzd7a, 112257968 [FZD9_10], 112262992 [FZD9_10], 112225998 [FZD2], 112258670 [FZD2], 112225617 [FZD5_8], 112226992 [FZD5_8], 112246188 [FZD5_8], 112217861 [FZD3], 112250534 [FZD3], 112262002 [FZD3], 112229708 [FZD1_7], 112253860 [FZD1_7], 112266513 [FZD1_7], 121841462 [FZD1_7], 112240459 [FZD4], 112227355 [FZD6], 112245895 [FZD6])
  the complex of lrp5/112236153 [LRP5_6]/112252244 [LRP5_6] + fzd1 group -> 112216748 [DVL]/112233841 [DVL]/112260332 [DVL]
  112216748 [DVL]/112233841 [DVL]/112260332 [DVL] -| the complex of 112225427 [GSK3B] group (112225427 [GSK3B], 112241148 [GSK3B], 112253980 [GSK3B], 112266570 [GSK3B]) + 112226036 [AXIN1] group (112226036 [AXIN1], 112246035 [AXIN1], 121845001 [AXIN1], 112265019 [AXIN2]) + apc2 group (apc2, apc, 112219719 [APC], 112252102 [APC])
  cdh7a group (cdh7a, cdh13, cdh15, cdh31, 112254395 [CDH4], 112227911 [CDH7], 112228030 [CDH10], 112252318 [CDH13], 112263578 [CDH15], 112249561 [CDH16], 112222494 [CDH17], 112223274 [CDH23], 112249103 [CDH1]) -+- 112226895 [CTNND2]; ctnnb1
  112226895 [CTNND2] -> vav3a group (vav3a, 112219368 [VAV], 112230527 [VAV], 112239456 [VAV], 112241427 [VAV], 112259668 [VAV], 121845884 [VAV])
  112226895 [CTNND2] -| rhoab group (rhoab, 112222049 [RHOA], 112222098 [RHOA], 112232600 [RHOA], 112239905 [RHOA], 112244890 [RHOA], 112254214 [RHOA], 112254897 [RHOA])
  vav3a group -> cdc42 group (cdc42, 112216155 [CDC42], 112218284 [CDC42], 112221931 [CDC42], 112222725 [CDC42], 112229837 [CDC42], 112237883 [CDC42], 112264818 [CDC42]); rac3b group (rac3b, 112224481 [RAC1], 112239957 [RAC1], 112259508 [RAC1], 112234040 [RAC2], 112240485 [RAC2], 112258954 [RAC2], 112236328 [RAC3], 112259175 [RAC3])
  rhoab group -> rock1 group (rock1, rock2a, 112260654 [ROCK1], 112217395 [ROCK2], 112232894 [ROCK2], 112249925 [ROCK2])
  rock1 group -> ikbkb group (ikbkb, ikbkg, 112223622 [IKBKA], 112223895 [IKBKA], 112224128 [IKBKA], 112239880 [IKBKG], 121840490 [IKBKG]) (indirect effect)
  ikbkb group -> nfkbiab group (nfkbiab, 112217446 [NFKBIA], 112244922 [NFKBIA], 112249975 [NFKBIA]) (phosphorylation)
  nfkbiab group -+- the complex of nfkb1/112256149 [NFKB1] + 112214775 [RELA]/112260059 [RELA]
  ctnnb1 -> ctnnb1 (indirect effect)
  ctnnb1 -+- ctnna2/ctnna1/112261424 [CTNNA]
  ctnnb1 -> the complex of lef1 group (lef1, tcf7l1a, 112228202 [TCF7], 112258094 [TCF7], 112223237 [TCF7L2], 112224184 [TCF7L2], 112220252 [TCF7L1], 112248495 [TCF7L1], 112262905 [TCF7L1]) + crebbpb group (crebbpb, ep300b, crebbpa, 112224788 [EP300], 112258529 [EP300], 112258813 [EP300])
  ctnna2/ctnna1/112261424 [CTNNA] -| ikbkb group
  112225427 [GSK3B] group -| ctnnb1 (phosphorylation)
  the complex of 112220813 [PCDHA]/112256118 [PCDHA] + 121840311 [PCDHB] -| 112235635 [PTK2B]/112236672 [PTK2B]/112262237 [PTK2B]; ptk2aa/112245979 [PTK2]
  112235635 [PTK2B]/112236672 [PTK2B]/112262237 [PTK2B] -| rac3b group
  112235635 [PTK2B]/112236672 [PTK2B]/112262237 [PTK2B] -| 112225427 [GSK3B] group (phosphorylation)
  rac3b group -> 112217790 [WASF1]/112232986 [WASF1]
  112226036 [AXIN1] group -> the complex of 112225427 [GSK3B] group + apc2 group + 112220692 [CSNK1A]/112256043 [CSNK1A]
  112223307 [PPP1R1B]/112236132 [PPP1R1B]/112258630 [PPP1R1B] -| ppp1cab group (ppp1cab, 112214774 [PPP1C], 112217890 [PPP1C], 112248359 [PPP1C], 112250506 [PPP1C], 112258985 [PPP1C], 112259017 [PPP1C], 112260058 [PPP1C], 112263044 [PPP1C])
  cdh7a group --- ctnnb1; jupb group (jupb, 112245696 [JUP], 112258563 [JUP], 112265218 [JUP]); 112226895 [CTNND2]
  cdh7a group -> erbb2 group (erbb2, 112226767 [EGFR], 112227760 [EGFR], 112232691 [EGFR], 112260663 [EGFR]); fgfr1b group (fgfr1b, fgfr1a, 112220247 [FGFR1], 112248453 [FGFR1]); met/112252650 [MET]; kdr/112238407 [FLT4]; igf1ra/112224871 [IGF1R]/112252377 [IGF1R]; pdgfra group (pdgfra, 112251129 [PDGFRA], 112220770 [PDGFRB], 112229041 [PDGFRB], 112256098 [PDGFRB])
  112226895 [CTNND2] -> 112242721 [ARHGAP35] group (112242721 [ARHGAP35], 112257727 [ARHGAP35], 112265084 [ARHGAP35], 112266677 [ARHGAP35])
  112242721 [ARHGAP35] group -| rhoab group
  jupb group --- ctnna2/ctnna1/112261424 [CTNNA]
  ctnna2/ctnna1/112261424 [CTNNA] --- ajuba group (ajuba, limd1a, wtip, 112227878 [AJUBA], 112235594 [AJUBA], 112249608 [AJUBA]); 112240645 [ACTB_G1] group; lima1a group (lima1a, tjp1a, tjp1b, vclb, actn4, 112256658 [FMN1], 112261821 [FMN1], 112217594 [AF6], 112250157 [AF6], 112262432 [AF6], 112216343 [LIMA1], 112216418 [LIMA1], 112254689 [LIMA1], 112235723 [TJP1], 112239349 [VCL], 112245009 [VCL], 112240545 [ACTN1_4], 112247573 [ACTN1_4], 112265290 [ACTN1_4])
  ctnna2/ctnna1/112261424 [CTNNA] -> nf2b/nf2a
  ajuba group -> the complex of tead1a group (tead1a, tead1b, 112219174 [TEAD], 112221339 [TEAD], 112228435 [TEAD], 112249149 [TEAD], 112252601 [TEAD], 112254196 [TEAD]) + wwtr1/112235683 [YAP1]/112251145 [WWTR1] (indirect effect)
  ajuba group -| the complex of 112217545 [LATS1_2] group (112217545 [LATS1_2], 112225487 [LATS1_2], 112240586 [LATS1_2], 112250093 [LATS1_2]) + 112233543 [MOB1]
  the complex of 112217545 [LATS1_2] group + 112233543 [MOB1] -| the complex of tead1a group + wwtr1/112235683 [YAP1]/112251145 [WWTR1] (phosphorylation)
  lima1a group --- 112240645 [ACTB_G1] group
  ctnnb1 --- ctnna2/ctnna1/112261424 [CTNNA]
  nf2b/nf2a -> the complex of sav1/112247872 [SAV1] + stk3/112236591 [STK3]
  the complex of sav1/112247872 [SAV1] + stk3/112236591 [STK3] -> 112217545 [LATS1_2] group (phosphorylation)
  pcdh11 group (pcdh11, pcdh20, pcdh7b, 112221132 [PCDHD1], 112237068 [PCDHD1], 112240328 [PCDHD1], 112247247 [PCDHD1], 112250293 [PCDHD1], 112256996 [PCDHD1], 112257611 [PCDHD1], 121843620 [PCDHD1]) -| ppp1cab group; ctnnb1
  pcdh10b group (pcdh10b, pcdh19, 112217858 [PCDH12_17_18], 112225279 [PCDH12_17_18], 112226684 [PCDH12_17_18], 112256387 [PCDH19]) -> the complex of 112225427 [GSK3B] group + apc2 group + 112220692 [CSNK1A]/112256043 [CSNK1A] (indirect effect)
  112217858 [PCDH12_17_18] group (pcdh10b, 112217858 [PCDH12_17_18], 112225279 [PCDH12_17_18], 112226684 [PCDH12_17_18]) -> taok2b group (taok2b, taok3a, taok2a, taok1a, 112219457 [TAO], 112231438 [TAO], 112236496 [TAO], 112251401 [TAO], 112257558 [TAO], 112262560 [TAO], 112265537 [TAO])
  mapk13 group (mapk13, mapk14a, mapk12a, 112214239 [P38], 112214240 [P38], 112216384 [P38], 112216970 [P38], 112216971 [P38], 112218743 [P38], 112221631 [P38], 112221833 [P38], 112235071 [P38], 112254157 [P38]) -> the complex of 112217858 [PCDH12_17_18] group + taok2b group
  erbb2 group -> rras2 group (rras2, rras, mrasa, kras, 112261648 [RRAS2], 112263826 [RRAS2], 112246677 [MRAS], 112253803 [MRAS], 112266533 [MRAS], 112218668 [HRAS], 112252501 [HRAS], zgc:55558, 112252543 [KRAS]) (indirect effect)
  rras2 group -> raf1a/112222214 [RAF1]
  raf1a/112222214 [RAF1] -> map2k1 group (map2k1, map2k2b, map2k2a, 112231367 [MAP2K2]) (phosphorylation)
  map2k1 group -> mapk3 group (mapk3, 112237408 [ERK], 112242516 [ERK], 112251959 [ERK], 112262493 [ERK]) (phosphorylation)
  pcdh10b group --- gabrb1 group (gabrb1, gabrzb, 112231241 [GABRR], 112220581 [GABRA], 112241436 [GABRA], 112246838 [GABRA], 112246804 [GABRB], 112258112 [GABRB]); the complex of 112217790 [WASF1]/112232986 [WASF1] + 112253812 [ABI2]/112266523 [ABI2]/121846223 [ABI2] + 112217152 [C3ORF10]/112221051 [C3ORF10]/112254639 [C3ORF10] + nckap1 group + cyfip2 group
  the complex of 112217790 [WASF1]/112232986 [WASF1] + 112253812 [ABI2]/112266523 [ABI2]/121846223 [ABI2] + 112217152 [C3ORF10]/112221051 [C3ORF10]/112254639 [C3ORF10] + nckap1 group + cyfip2 group -> arpc5b group
  112240645 [ACTB_G1] group -> gabrb1 group (indirect effect)
  112217858 [PCDH12_17_18] group --- the complex of 112217790 [WASF1]/112232986 [WASF1] + 112253812 [ABI2]/112266523 [ABI2]/121846223 [ABI2] + 112217152 [C3ORF10]/112221051 [C3ORF10]/112254639 [C3ORF10] + nckap1 group + cyfip2 group
  112220319 [ERBIN]/112230783 [ERBIN] -| shoc2
  shoc2 -> rras2 group
  112221386 [PKP1]/112254194 [PKP1] -| the complex of ywhaqa group (ywhaqa, ywhah, ywhag1, 112215721 [YWHAB_Q_Z], 112222274 [YWHAB_Q_Z], 112247291 [YWHAB_Q_Z], 112247829 [YWHAB_Q_Z], 112249985 [YWHAB_Q_Z], 112254137 [YWHAB_Q_Z], 112256506 [YWHAB_Q_Z], 112266691 [YWHAB_Q_Z], 112228389 [YWHAE], 112258043 [YWHAE], 112265170 [YWHAE], 112266813 [YWHAE], 112229073 [YWHAG_H], 112231073 [YWHAG_H], 112265502 [YWHAG_H], 112267079 [YWHAG_H]) + wwtr1/112235683 [YAP1]/112251145 [WWTR1]
  pkp2 -> wwtr1/112235683 [YAP1]/112251145 [WWTR1] (indirect effect)
  112223231 [PCDH15] --- 112223274 [CDH23]
  112223274 [CDH23] --- 112223231 [PCDH15]
  112223231 [PCDH15] --- the complex of lhfpl3 group (lhfpl3, lhfpl4a, lhfpl4b, 112230813 [LHFPL]) + tmc5/112230517 [TMC]/112263667 [TMC] + cib2/112239064 [CIB2]
  wnt1 group -> the complex of lrp5/112236153 [LRP5_6]/112252244 [LRP5_6] + fzd1 group
  the complex of lrp5/112236153 [LRP5_6]/112252244 [LRP5_6] + fzd1 group -> ctnnb1 (indirect effect)
  ctnnb1 -> the complex of lef1 group + crebbpb group
  112226847 [DSC2]/112251293 [DSC2]/112260569 [DSC2] --- the complex of pkp2/112221386 [PKP1]/112254194 [PKP1] + dspa group (dspa, 112226843 [DSP], 112250196 [DSP], 112251318 [DSP]) + jupb group
  112226847 [DSC2]/112251293 [DSC2]/112260569 [DSC2] -> scn3b group (scn3b, scn1ba, 112266714 [SCN3B], 112230030 [SCN1B], si:ch211-225p5.8, 112231052 [SCN1B], 112264941 [SCN1B], 112264942 [SCN1B]) (indirect effect)
  the complex of pkp2/112221386 [PKP1]/112254194 [PKP1] + dspa group + jupb group --- krt18b group (krt18b, krt98, vim, vimr2, si:ch211-243g18.2, 112221628 [KRT1], 112232805 [KRT1], 112235074 [KRT1], 112235075 [KRT1], 112242576 [KRT1], 112242830 [KRT1], 112245552 [KRT1], 112245560 [KRT1], 112245631 [KRT1], 112245632 [KRT1], 112245704 [KRT1], 112245747 [KRT1], 112245748 [KRT1], 112254968 [KRT1], 112257392 [KRT1], 112258568 [KRT1], 112258569 [KRT1], 112258570 [KRT1], 112259179 [KRT1], 112264359 [KRT1], 112266078 [KRT1], 112214190 [KRT2], 112214205 [KRT2], 112221629 [KRT2], 112221630 [KRT2], 112222293 [KRT2], zgc:136930, 112235072 [KRT2], 112235073 [KRT2], 112246247 [KRT2], 112246303 [KRT2], 112254967 [KRT2], 112262727 [KRT2], 112239724 [DES], 112239769 [DES], 112251749 [DES], 112253826 [DES], 112267721 [DES], 112219755 [VIM], 112242070 [VIM], 112257244 [VIM])
  jupb group -| ctnnb1
  112221014 [FAT4] --- amotl1/112227121 [AMOTL]/112240798 [AMOTL]; the complex of 112214881 [MPDZ]/112259969 [MPDZ] + pals1a; rerea group (rerea, rereb, 112221367 [RERE], 112254796 [RERE])
  celsr3/112221553 [CELSR3] --- the complex of celsr3/112221553 [CELSR3] + 112225446 [VANGL]/112266426 [VANGL]
  fat3a group (fat3a, fat1b, 112231802 [FAT1_3], 112240034 [FAT1_3], 112262406 [FAT1_3], 112266166 [FAT1_3]) --- rerea group; nckap1l group (nckap1, nckap1l, cyfip2, 112253812 [ABI2], 112266523 [ABI2], 121846223 [ABI2], 112232500 [NCKAP1], 112239285 [NCKAP1], 112220558 [CYFIP], 112236278 [CYFIP], 112253244 [CYFIP], 112217152 [C3ORF10], 112221051 [C3ORF10], 112254639 [C3ORF10], 112217790 [WASF1], 112232986 [WASF1]); evlb group (evlb, evla, vaspb, 112262223 [EVL], 112217643 [ENAH], 112228218 [VASP], 112265600 [VASP])
  the complex of celsr3/112221553 [CELSR3] + fzd1 group -> the complex of 112216748 [DVL]/112233841 [DVL]/112260332 [DVL] + ankrd6b/ankrd6a/112250039 [ANKRD6]
  the complex of 112216748 [DVL]/112233841 [DVL]/112260332 [DVL] + ankrd6b/ankrd6a/112250039 [ANKRD6] -> daam1a group (daam1a, daam2, 112244969 [DAAM], 112250414 [DAAM])
  the complex of 112216748 [DVL]/112233841 [DVL]/112260332 [DVL] + ankrd6b/ankrd6a/112250039 [ANKRD6] -> rac3b group (indirect effect)
  daam1a group -+- rhoab group
  rhoab group -> mapk8b group (mapk8b, mapk10, 112219617 [JNK], 112220751 [JNK], 112224208 [JNK], 112231415 [JNK], 112252352 [JNK], 112252764 [JNK]) (indirect effect)
  rac3b group -> mapk8b group (indirect effect)

## Genes
  wnt3a (112261129): protein Wnt-3a [K00312]
  112222724: protein Wnt-4-like [K00408]
  112225157: protein Wnt-6 isoform X1 [K00445]
  112220666: protein Wnt-8a-like [K00714]
  112226790: wingless-type MMTV integration site family, member 9 [K01064]
  wnt9b (112258681): wingless-type MMTV integration site family, member 9 [K01064]
  wnt9a (112260640): wingless-type MMTV integration site family, member 9 [K01064]
  wnt10b (112221713): wingless-type MMTV integration site family, member 10 [K01357]
  wnt10a (112224990): wingless-type MMTV integration site family, member 10 [K01357]
  112235528: wingless-type MMTV integration site family, member 10 [K01357]
  112247362: wingless-type MMTV integration site family, member 10 [K01357]
  112219719: adenomatous polyposis coli protein [K02085]
  apc2 (112251543): adenomatous polyposis coli protein 2 [K02085]
  112252102: adenomatous polyposis coli protein 2-like [K02085]
  apc (112257414): LOW QUALITY PROTEIN: adenomatous polyposis coli protein [K02085]
  ctnnb1 (112239227): catenin beta-1 isoform X1 [K02105]
  112226036: axin-1 isoform X1 [K02157]
  112246035: axin-1 isoform X1 [K02157]
  121845001: axin-1-like isoform X1 [K02157]
  112225998: frizzled-2-like [K02235]
  112258670: frizzled-2 [K02235]
  112217861: frizzled-3-like [K02329]
  112250534: frizzled-3 [K02329]
  112262002: frizzled-3 [K02329]
  112216748: segment polarity protein dishevelled homolog DVL-2 isoform X1 [K02353]
  112233841: segment polarity protein dishevelled homolog DVL-2-like [K02353]
  112260332: segment polarity protein dishevelled homolog DVL-3-like isoform X1 [K02353]
  112240459: frizzled-4 [K02354]
  112225617: frizzled-5-like [K02375]
  112226992: frizzled-8 [K02375]
  112246188: frizzled-8 [K02375]
  112227355: frizzled-6-like [K02376]
  112245895: frizzled-6 [K02376]
  112229708: frizzled-1 isoform X1 [K02432]
  fzd1 (112236235): frizzled-1 [K02432]
  fzd7a (112239591): frizzled-7a [K02432]
  112253860: frizzled-7-A-like [K02432]
  112266513: frizzled-7-A [K02432]
  121841462: frizzled-1-like [K02432]
  nfkb1 (112220841): nuclear factor NF-kappa-B p105 subunit [K02580]
  112256149: nuclear factor NF-kappa-B p105 subunit-like [K02580]
  112228202: lymphoid enhancer-binding factor 1-like isoform X1 [K02620]
  112258094: lymphoid enhancer-binding factor 1 isoform X1 [K02620]
  112218668: GTPase HRas [K02833]
  112252501: GTPase HRas [K02833]
  112257968: frizzled-9-like [K02842]
  112262992: frizzled-10-B isoform X1 [K02842]
  lrp5 (112218421): LOW QUALITY PROTEIN: low-density lipoprotein receptor-related protein 5 [K03068]
  112236153: low-density lipoprotein receptor-related protein 6 [K03068]
  112252244: low-density lipoprotein receptor-related protein 5 isoform X1 [K03068]
  112225427: glycogen synthase kinase-3 beta isoform X1 [K03083; EC 2.7.11.26]
  112241148: glycogen synthase kinase-3 beta isoform X1 [K03083; EC 2.7.11.26]
  112253980: glycogen synthase kinase-3 beta isoform X1 [K03083; EC 2.7.11.26]
  112266570: glycogen synthase kinase-3 beta isoform X1 [K03083; EC 2.7.11.26]
  wnt1 (112221509): wingless-type MMTV integration site family, member 1 [K03209]
  112247356: wingless-type MMTV integration site family, member 1 [K03209]
  112226767: epidermal growth factor receptor [K04361; EC 2.7.10.1]
  112227760: melanoma receptor tyrosine-protein kinase-like [K04361; EC 2.7.10.1]
  112232691: LOW QUALITY PROTEIN: melanoma receptor tyrosine-protein kinase-like [K04361; EC 2.7.10.1]
  112260663: epidermal growth factor receptor isoform X1 [K04361; EC 2.7.10.1]
  112220247: fibroblast growth factor receptor 1-A [K04362; EC 2.7.10.1]
  fgfr1b (112230834): fibroblast growth factor receptor 1b isoform X1 [K04362; EC 2.7.10.1]
  112248453: fibroblast growth factor receptor 1-A-like isoform X8 [K04362; EC 2.7.10.1]
  fgfr1a (112262942): fibroblast growth factor receptor 1-A isoform X1 [K04362; EC 2.7.10.1]
  pdgfra (112249110): platelet-derived growth factor receptor alpha isoform X1 [K04363; EC 2.7.10.1]
  112251129: platelet-derived growth factor receptor alpha-like isoform X1 [K04363; EC 2.7.10.1]
  raf1a (112215764): raf-1 proto-oncogene, serine/threonine kinase a isoform X1 [K04366; EC 2.7.11.1]
  112222214: RAF proto-oncogene serine\/threonine-protein kinase [K04366; EC 2.7.11.1]
  map2k1 (112262497): dual specificity mitogen-activated protein kinase kinase 1 isoform X1 [K04368; EC 2.7.12.2]
  112231367: dual specificity mitogen-activated protein kinase kinase 2 [K04369; EC 2.7.12.2]
  map2k2b (112237794): dual specificity mitogen-activated protein kinase kinase 2b [K04369; EC 2.7.12.2]
  map2k2a (112250875): dual specificity mitogen-activated protein kinase kinase 2 [K04369; EC 2.7.12.2]
  112237408: mitogen-activated protein kinase 1 [K04371; EC 2.7.11.24]
  112242516: mitogen-activated protein kinase 1 [K04371; EC 2.7.11.24]
  mapk3 (112251950): mitogen-activated protein kinase 1 [K04371; EC 2.7.11.24]
  112251959: mitogen-activated protein kinase 1 [K04371; EC 2.7.11.24]
  112262493: mitogen-activated protein kinase 1 [K04371; EC 2.7.11.24]
  112265019: axin-2-like [K04385]
  112224481: ras-related C3 botulinum toxin substrate 1 [K04392]
  112239957: ras-related C3 botulinum toxin substrate 1 isoform X1 [K04392]
  112259508: ras-related C3 botulinum toxin substrate 1 [K04392]
  112216155: cell division control protein 42 homolog isoform X1 [K04393]
  112218284: cell division control protein 42 homolog isoform X1 [K04393]
  112221931: cell division control protein 42 homolog isoform X1 [K04393]
  112222725: cell division control protein 42 homolog [K04393]
  112229837: cell division control protein 42 homolog [K04393]
  112237883: cell division control protein 42 homolog [K04393]
  cdc42 (112254527): cell division control protein 42 homolog isoform X1 [K04393]
  112264818: cell division control protein 42 homolog isoform X1 [K04393]
  stk3 (112236197): serine/threonine kinase 3 [K04412]
  112236591: serine/threonine kinase 3 [K04412]
  112219457: serine\/threonine-protein kinase TAO3 [K04429; EC 2.7.11.1]
  taok2b (112223843): serine\/threonine-protein kinase TAO2 isoform X1 [K04429; EC 2.7.11.1]
  112231438: LOW QUALITY PROTEIN: serine\/threonine-protein kinase TAO1 [K04429; EC 2.7.11.1]
  112236496: serine\/threonine-protein kinase TAO1-B isoform X1 [K04429; EC 2.7.11.1]
  taok3a (112248867): serine\/threonine-protein kinase TAO3 isoform X1 [K04429; EC 2.7.11.1]
  112251401: serine\/threonine-protein kinase TAO2-like isoform X1 [K04429; EC 2.7.11.1]
  112257558: serine\/threonine-protein kinase TAO3 [K04429; EC 2.7.11.1]
  taok2a (112258410): serine\/threonine-protein kinase TAO2 isoform X1 [K04429; EC 2.7.11.1]
  112262560: serine\/threonine-protein kinase TAO3-like [K04429; EC 2.7.11.1]
  112265537: serine\/threonine-protein kinase TAO1 [K04429; EC 2.7.11.1]
  taok1a (112267117): serine\/threonine-protein kinase TAO1 [K04429; EC 2.7.11.1]
  112219617: mitogen-activated protein kinase 10 isoform X1 [K04440; EC 2.7.11.24]
  112220751: mitogen-activated protein kinase 9 isoform X1 [K04440; EC 2.7.11.24]
  mapk8b (112223506): mitogen-activated protein kinase 8 isoform X1 [K04440; EC 2.7.11.24]
  112224208: mitogen-activated protein kinase 8-like isoform X3 [K04440; EC 2.7.11.24]
  112231415: mitogen-activated protein kinase 9 [K04440; EC 2.7.11.24]
  112252352: mitogen-activated protein kinase 8 isoform X1 [K04440; EC 2.7.11.24]
  112252764: mitogen-activated protein kinase 8 isoform X1 [K04440; EC 2.7.11.24]
  mapk10 (112257338): mitogen-activated protein kinase 10 isoform X2 [K04440; EC 2.7.11.24]
  112214239: mitogen-activated protein kinase 12 isoform X1 [K04441; EC 2.7.11.24]
  112214240: mitogen-activated protein kinase 11 isoform X1 [K04441; EC 2.7.11.24]
  mapk13 (112215918): mitogen-activated protein kinase 13 isoform X2 [K04441; EC 2.7.11.24]
  112216384: mitogen-activated protein kinase 14A isoform X1 [K04441; EC 2.7.11.24]
  112216970: mitogen-activated protein kinase 12 isoform X1 [K04441; EC 2.7.11.24]
  112216971: mitogen-activated protein kinase 11 [K04441; EC 2.7.11.24]
  112218743: mitogen-activated protein kinase 12 [K04441; EC 2.7.11.24]
  112221631: mitogen-activated protein kinase 14A isoform X1 [K04441; EC 2.7.11.24]
  mapk14a (112221641): mitogen-activated protein kinase 14A isoform X1 [K04441; EC 2.7.11.24]
  112221833: mitogen-activated protein kinase 14A [K04441; EC 2.7.11.24]
  112235071: mitogen-activated protein kinase 14A isoform X1 [K04441; EC 2.7.11.24]
  mapk12a (112252549): mitogen-activated protein kinase 12 [K04441; EC 2.7.11.24]
  112254157: mitogen-activated protein kinase 14A isoform X1 [K04441; EC 2.7.11.24]
  112223622: inhibitor of nuclear factor kappa-B kinase subunit alpha isoform X1 [K04467; EC 2.7.11.10]
  112223895: inhibitor of nuclear factor kappa-B kinase subunit alpha isoform X1 [K04467; EC 2.7.11.10]
  112224128: inhibitor of nuclear factor kappa-B kinase subunit alpha [K04467; EC 2.7.11.10]
  112220252: transcription factor 7-like 1-B isoform X1 [K04490]
  tcf7l1a (112230828): transcription factor 7-like 1-A isoform X1 [K04490]
  112248495: transcription factor 7-like 1-B isoform X1 [K04490]
  112262905: transcription factor 7-like 1-B isoform X1 [K04490]
  112223237: transcription factor 7-like 2 isoform X1 [K04491]
  112224184: transcription factor 7-like 2 isoform X1 [K04491]
  lef1 (112239252): lymphoid enhancer-binding factor 1 isoform X1 [K04492]
  112224788: LOW QUALITY PROTEIN: histone acetyltransferase p300 [K04498; EC 2.3.1.48]
  crebbpb (112225784): LOW QUALITY PROTEIN: CREB binding protein b [K04498; EC 2.3.1.48]
  ep300b (112226125): LOW QUALITY PROTEIN: histone acetyltransferase p300 [K04498; EC 2.3.1.48]
  crebbpa (112238381): CREB-binding protein [K04498; EC 2.3.1.48]
  112258529: LOW QUALITY PROTEIN: histone acetyltransferase p300-like [K04498; EC 2.3.1.48]
  112258813: histone acetyltransferase p300-like isoform X1 [K04498; EC 2.3.1.48]
  psen1 (112236365): presenilin 1 [K04505; EC 3.4.23.-]
  112225446: vang-like protein 1 [K04510]
  112266426: vang-like protein 1 isoform X1 [K04510]
  112244969: disheveled-associated activator of morphogenesis 1 isoform X1 [K04512]
  112250414: disheveled-associated activator of morphogenesis 1-like isoform X1 [K04512]
  daam1a (112256815): disheveled-associated activator of morphogenesis 1 isoform X1 [K04512]
  daam2 (112263450): disheveled-associated activator of morphogenesis 2 isoform X1 [K04512]
  rhoab (112215853): rho-related GTP-binding protein RhoA-B [K04513]
  112222049: rho-related GTP-binding protein RhoA-C [K04513]
  112222098: rho-related GTP-binding protein RhoA-B [K04513]
  112232600: rho-related GTP-binding protein RhoA-C [K04513]
  112239905: rho-related GTP-binding protein RhoA-A-like [K04513]
  112244890: transforming protein RhoA [K04513]
  112254214: rho-related GTP-binding protein RhoA-D [K04513]
  112254897: transforming protein RhoA [K04513]
